RNA polymerase in Methanosphaerula palustris E1-9c

Genome GCF_000021965.1 (Euryarchaeota); 10 of 16 orthologous groups present.

- RpoA, DNA-directed RNA polymerase, alpha subunit/40 kD subunit (COG0202): MPAL_RS11910 (WP_012618985.1, 273 aa)
- RpoB, DNA-directed RNA polymerase, beta subunit/140 kD subunit (COG0085): MPAL_RS10800 (WP_048145343.1, 519 aa), MPAL_RS10805 (WP_012618777.1, 604 aa)
- RpoC, DNA-directed RNA polymerase, beta' subunit/160 kD subunit (COG0086): MPAL_RS10810 (WP_012618778.1, 880 aa), MPAL_RS10815 (WP_012618779.1, 395 aa)
- RpoF, DNA-directed RNA polymerase, subunit F (COG1460): MPAL_RS02770 (WP_012617240.1, 116 aa)
- RpoZ, DNA-directed RNA polymerase, subunit K/omega (COG1758): MPAL_RS11880 (WP_012618980.1, 56 aa)
- RPB5, DNA-directed RNA polymerase, subunit H, RpoH/RPB5 (COG2012): MPAL_RS10795 (WP_012618775.1, 83 aa)
- RPB7, DNA-directed RNA polymerase, subunit E'/Rpb7 (COG1095): MPAL_RS03040 (WP_012617293.1, 199 aa)
- RPB9, DNA-directed RNA polymerase, subunit M/Transcription elongation factor TFIIS (COG1594): MPAL_RS10440 (WP_012618708.1, 103 aa)
- RPB11, DNA-directed RNA polymerase, subunit L/RPAC2 (COG1761): MPAL_RS12900 (WP_012619170.1, 90 aa)
- RPC10, DNA-directed RNA polymerase, subunit RPC12/RpoP, contains C4-type Zn-finger (COG1996): MPAL_RS12585 (WP_012619115.1, 44 aa)
Not found in this genome: RpoD (COG0568), RpoE (COG1595), RpoE (COG3343), RpoEps (COG5503), RpoN (COG1508), FliA (COG1191)
